AGORA2 Enterococcus faecalis ERR2230129: Nucleotide salvage pathway
Organism: Enterococcus faecalis ERR2230129
4 reactions and 4 genes.

1. Adenine Phosphoribosyltransferase (ADPT), EC 2.4.2.7, 2.4.2.8
   Adenine + 5-Phospho-alpha-D-ribose 1-diphosphate => AMP + Diphosphate  (cytosol)
   Genes: ERR2230129.contigs.RAST.CDS.2070

2. Guanine Phosphoribosyltransferase (GUAPRT), EC 2.4.2.22, 2.4.2.7, 2.4.2.8
   Guanine + 5-Phospho-alpha-D-ribose 1-diphosphate => GMP + Diphosphate  (cytosol)
   Genes: ERR2230129.contigs.RAST.CDS.88

3. Hypoxanthine Phosphoribosyltransferase (Hypoxanthine) (HXPRT), EC 2.4.2.8
   Hypoxanthine + 5-Phospho-alpha-D-ribose 1-diphosphate => IMP + Diphosphate  (cytosol)
   Genes: ERR2230129.contigs.RAST.CDS.88

4. uracil phosphoribosyltransferase (UPPRT), EC 2.4.2.9
   5-Phospho-alpha-D-ribose 1-diphosphate + uracil => Diphosphate + UMP  (cytosol)
   Genes: (ERR2230129.contigs.RAST.CDS.1534 or ERR2230129.contigs.RAST.CDS.2038) and ERR2230129.contigs.RAST.CDS.2038